Glutathione biosynthesis in Sparus aurata

Class: Sulfur metabolism. Proteins placed by automatic annotation (unreviewed entries).

Sub-pathway: glutathione from L-cysteine and L-glutamate
Step 1 of 2: glutamate--cysteine ligase (EC 6.3.2.2). Genes: gclc (A0A671YMC9)
  L-cysteine + L-glutamate + ATP = gamma-L-glutamyl-L-cysteine + ADP + phosphate + H(+) [RHEA:13285]
Step 2 of 2: glutathione synthase (EC 6.3.2.3). Genes: LOC115585384 (A0A671UEP2)
  gamma-L-glutamyl-L-cysteine + glycine + ATP = glutathione + ADP + phosphate + H(+) [RHEA:13557]
Step 2 of 2: glutathione synthase (EC 6.3.2.3). Genes: gss (A0A671UD62)
  gamma-L-glutamyl-L-cysteine + glycine + ATP = glutathione + ADP + phosphate + H(+) [RHEA:13557]
  gamma-L-glutamyl-(2S)-2-aminobutanoate + glycine + ATP = ophthalmate + ADP + phosphate + H(+) [RHEA:72075]

Not placed at a step:
Other members. Genes: gclm (A0A671VHV3)
